Organism: Shewanella fodinae. Proteins placed by automatic annotation (unreviewed entries).

Sub-pathway: FAD from FMN
Step 1 of 1: FAD synthase (EC 2.7.7.2); riboflavin kinase (EC 2.7.1.26). Genes: EDC91_108103 (A0A4R2FI44)
  FMN + ATP + H(+) = FAD + diphosphate [RHEA:17237]
  riboflavin + ATP = FMN + ADP + H(+) [RHEA:14357]

Pathway: FAD biosynthesis (cofactor biosynthesis) in Shewanella fodinae.
